One subsystem of EMBL GEMs Enterococcus devriesei DSM 22802, a genome-scale metabolic model of Enterococcus devriesei DSM 22802: 5 reactions and 9 genes.
The model file names no subsystems; reactions are grouped by the subsystem or pathway that their identifiers have in BiGG, VMH, KEGG or MetaCyc, so a group may be only a fragment of its pathway.

- L-Alanine ⇌ D-Alanine in the cytosol. Alanine racemase (EC 5.1.1.1), encoded by alr [WP_071861680_1].
- 2-Oxoglutarate + L-Alanine ⇌ L-Glutamate + Pyruvate in the cytosol. L-alanine transaminase (EC 2.6.1.2), encoded by ACWOEV_RS04135 [WP_071862016_1].
- 2-Oxoglutarate + L-Aspartate ⇌ L-Glutamate + Oxaloacetate in the cytosol. Aspartate transaminase (EC 2.6.1.1), encoded by ACWOEV_RS01880 [WP_071860681_1] or phnW [WP_071862635_1] or ACWOEV_RS08340 [WP_071862718_1].
- L-Asparagine + H2O → L-Aspartate + Ammonium in the cytosol. L-asparaginase (EC 3.5.1.38), encoded by ACWOEV_RS04280 [WP_071862043_1] or ACWOEV_RS11465 [WP_071862341_1].
- L-Aspartate + ATP + L-Glutamine + H2O → AMP + L-Asparagine + L-Glutamate + H+ + Diphosphate in the cytosol. Asparagine synthase (glutamine-hydrolysing) (EC 6.3.5.4), encoded by asnB [WP_071861392_1] or purF [WP_071862725_1].

Subsystem: Alanine and Aspartate Metabolism